Molybdopterin biosynthesis in Puniceibacterium antarcticum

Class: Cofactor biosynthesis. Proteins placed by automatic annotation (unreviewed entries).

Member: molybdopterin synthase (EC 2.8.1.12). Genes: P775_03190 (A0A2G8RJE8)
  2 [molybdopterin-synthase sulfur-carrier protein]-C-terminal-Gly-aminoethanethioate + cyclic pyranopterin phosphate + H2O = molybdopterin + 2 [molybdopterin-synthase sulfur-carrier protein]-C-terminal Gly-Gly + 2 H(+) [RHEA:26333]
Member: molybdopterin molybdotransferase (EC 2.10.1.1). Genes: P775_25635 (A0A2G8R223), P775_14550 (A0A2G8RCV4)
  adenylyl-molybdopterin + molybdate = Mo-molybdopterin + AMP + H(+) [RHEA:35047]
Member: GTP 3',8-cyclase (EC 4.1.99.22). Genes: moaA (P775_08075, A0A2G8RFV7)
  GTP + AH2 + S-adenosyl-L-methionine = (8S)-3',8-cyclo-7,8-dihydroguanosine 5'-triphosphate + 5'-deoxyadenosine + L-methionine + A + H(+) [RHEA:49576]
Member: cyclic pyranopterin monophosphate synthase (EC 4.6.1.17). Genes: moaC (P775_14555, A0A2G8RD60)
  (8S)-3',8-cyclo-7,8-dihydroguanosine 5'-triphosphate = cyclic pyranopterin phosphate + diphosphate [RHEA:49580]
Other members. Genes: P775_25565 (A0A2G8R1Y2), P775_19025 (A0A2G8RAT1)
